Organism: Aeromonas dhakensis. Proteins placed by automatic annotation (unreviewed entries).

Member. Genes: norW (HMPREF1171_03623, K1J4B8)
  2 reduced [nitric oxide reductase rubredoxin domain] + NAD(+) + H(+) = 2 oxidized [nitric oxide reductase rubredoxin domain] + NADH [RHEA:42960]
Other members. Genes: norR (HMPREF1171_03621, K1JIL9), norV (HMPREF1171_03622, K1K3J0)

Pathway: nitric oxide reduction (nitrogen metabolism) in Aeromonas dhakensis.
